Organism: Ipomoea triloba

Inferred computationally, by protein orthology, from the curated rice pathway; names of forms and residue numbers follow that pathway's proteins.

Steps, following the curated links (steps without a link are placed after those that make their inputs):

1. Fungal recognition by LYP6 step 3: activation of Rac1
GTP [cytosol] + Rac1GTPase:GDP [plasma membrane] -> GDP [cytosol] + Rac1GTPase:GTP [plasma membrane]
Catalysed by: chitin:LYP6:phospho-CERK1:RacGEF1 [plasma membrane], guanyl-nucleotide exchange factor activity
Where:
  Rac1GTPase:GDP = complex of RAC1 (LOC116013676), GDP
  Rac1GTPase:GTP = complex of RAC1 (LOC116013676)
  chitin:LYP6:phospho-CERK1:RacGEF1 = complex of chitin:LYP6, Homologues of phosphorylated-CERK1, Ghost homologue of RacGEF1
  chitin:LYP6 = complex of Ghost homologue of LYP6, chitin (from fungal pathogen)
  chitin (from fungal pathogen) = complex of GlcNAc
  GlcNAc = aldehydo-N-acetyl-D-glucosamine
  Homologues of phosphorylated-CERK1 = any of phospho-phosphorylated-CERK1 (itb02g06320), phospho-phosphorylated-CERK1 (itb10g21430)
  phospho-phosphorylated-CERK1 (itb02g06320): with phosphorylated residue
  phospho-phosphorylated-CERK1 (itb10g21430): with phosphorylated residue
Next: step 7

2. Fungal recognition by LYP4 step 3: activation of Rac1
GTP [cytosol] + Rac1GTPase:GDP [plasma membrane] -> GDP [cytosol] + Rac1GTPase:GTP [plasma membrane]
Catalysed by: chitin:LYP4:phospho-CERK1:RacGEF1 [plasma membrane], guanyl-nucleotide exchange factor activity
Where:
  chitin:LYP4:phospho-CERK1:RacGEF1 = complex of chitin:LYP4, Homologues of phosphorylated-CERK1, Ghost homologue of RacGEF1
  chitin:LYP4 = complex of Ghost homologue of LYP4, chitin (from fungal pathogen)
Next: step 7

3. Fungal recognition Step 3: activation of Rac1 by Chitin: CEBiP:-phospho-CERK1:RacGEF1
GTP [cytosol] + 2 Rac1GTPase:GDP [plasma membrane] -> GDP [cytosol] + Rac1GTPase:GTP [plasma membrane]
Catalysed by: Chitin:CEBiP:PhosCERK1:RacGEF1 [plasma membrane], guanyl-nucleotide exchange factor activity
Where:
  Chitin:CEBiP:PhosCERK1:RacGEF1 = complex of Ghost homologue of RacGEF1, Homologues of phosphorylated-CERK1, 2xCEBiP:Chitin
  2xCEBiP:Chitin = complex of 2 Ghost homologue of CEBiP, chitin (from fungal pathogen)
Next: step 7

4. Bacterial pathogen recognition by LYP4 step 3: activation of Rac1
GTP [cytosol] + Rac1GTPase:GDP [plasma membrane] -> GDP [cytosol] + Rac1GTPase:GTP [plasma membrane]
Catalysed by: peptidoglycan:LYP4:Phospho-CERK1:RacGEF1: [plasma membrane], guanyl-nucleotide exchange factor activity
Where:
  peptidoglycan:LYP4:Phospho-CERK1:RacGEF1: = complex of peptidoglycan:LYP4, Homologues of phosphorylated-CERK1, Ghost homologue of RacGEF1
  peptidoglycan:LYP4 = complex of Ghost homologue of LYP4, Peptidoglycan (from bacterial pathogen)
  Peptidoglycan (from bacterial pathogen) = complex of peptidoglycan
  peptidoglycan (as a complex) = complex of peptidoglycan
Next: step 7

5. dephosphorylation of Rac1:GTP
GDP [cytosol] + Rac1GTPase:GTP [plasma membrane] -> GTP [cytosol] + Rac1GTPase:GDP [plasma membrane]
Positive regulators: LOC116024696 [nucleoplasm]

6. Bacterial recognition by LYP6 step3:activation of Rac1 by LYP6:phospho-CERK1:RacGEF1
GTP [cytosol] + Rac1GTPase:GDP [plasma membrane] -> GDP [cytosol] + Rac1GTPase:GTP [plasma membrane]
Catalysed by: peptidoglycan:LYP6:phospho-CERK1:RacGEF1: [plasma membrane], GTP-dependent protein kinase activity (EC 2.7.11)
Where:
  peptidoglycan:LYP6:phospho-CERK1:RacGEF1: = complex of peptidoglycan:LYP6, Homologues of phosphorylated-CERK1, Ghost homologue of RacGEF1
  peptidoglycan:LYP6 = complex of Ghost homologue of LYP6, Peptidoglycan (from bacterial pathogen)
Next: step 7

7. RBOHB generate superoxide in plasma membrane in response to biotic stress
O2 + NADPH -> NADP+ + H+ + O2.-
Takes place in: cytosol
Catalysed by: phospho-phosphorylated-RBOHB (LOC116006016) [plasma membrane], oxidoreductase activity, acting on NAD(P)H (EC 1.6)
Where:
  O2.- = superoxide
  phospho-phosphorylated-RBOHB (LOC116006016): with phosphorylated residue

8. phosphorylation of SPL11
Homologues of SPL11 -> Homologues of phosphorylated-SPL11
Takes place in: nucleoplasm
Catalysed by: LOC116024696, protein kinase activity
Where:
  Homologues of SPL11 = any of SPL11 (LOC116016522), SPL11 (LOC116026095)
  Homologues of phosphorylated-SPL11 = any of phospho-phosphorylated-SPL11 (LOC116016522), phospho-phosphorylated-SPL11 (LOC116026095)
  phospho-phosphorylated-SPL11 (LOC116016522): with phosphorylated residue
  phospho-phosphorylated-SPL11 (LOC116026095): with phosphorylated residue

9. ubiquitination of SPIN6
LOC116024696 -> LOC116024696 {ubiquitinylated lysine}
Takes place in: nucleoplasm
Catalysed by: Homologues of phosphorylated-SPL11, ubiquitin-ubiquitin ligase activity

10. Superoxide dismutase cytosol
H+ + O2.- -> O2 + H2O2
Takes place in: cytosol
Catalysed by: Homologues of copper/zinc superoxide dismutase, superoxide dismutase copper chaperone activity
Where:
  Homologues of copper/zinc superoxide dismutase = any of LOC116003040, LOC116014762
Follows, from another pathway: RBOHs generate superoxide from oxygen in plasma membrane

11. phosphorylation of RBOHB by SDS2 complex
RBOHB (LOC116006016) -> phospho-phosphorylated-RBOHB (LOC116006016)
Takes place in: plasma membrane
Catalysed by: Homologues of phosphorylated-RLCK176 [cytosol], protein kinase activity
Where:
  Homologues of phosphorylated-RLCK176 = any of phospho-phosphorylated-RLCK176 (LOC116017905), phospho-phosphorylated-RLCK176 (LOC116024894), phospho-phosphorylated-RLCK176 (LOC116005115)
  phospho-phosphorylated-RLCK176 (LOC116017905): with phosphorylated residue
  phospho-phosphorylated-RLCK176 (LOC116024894): with phosphorylated residue
  phospho-phosphorylated-RLCK176 (LOC116005115): with phosphorylated residue

Members (12): LOC116003040, LOC116005115, LOC116006016, LOC116013676, LOC116014762, LOC116016522, LOC116017905, LOC116024696, LOC116024894, LOC116026095, itb02g06320, itb10g21430

Pathway: Recognition of fungal and bacterial pathogens and immunity response
Plant Reactome R-ITR-9611432; GO: response to stress (GO:0006950)

Part of: Responses to stimuli: biotic stimuli and stresses